One subsystem of Gut microbiome atlas model msp_0780, a genome-scale metabolic model of unclassified Lachnoclostridium (metagenomic species pangenome msp_0780): 5 reactions.
The model file names no subsystems; reactions are grouped by the subsystem or pathway that their identifiers have in BiGG, VMH, KEGG or MetaCyc, so a group may be only a fragment of its pathway.

- NAD + CoA + Acetaldehyde => NADH + Acetyl-CoA + H+ in the cytosol. acetaldehyde:NAD+ oxidoreductase (CoA-acetylating) (EC 1.2.1.10), no gene assigned.
- 2-Oxoglutarate + L-Phenylalanine <=> L-Glutamate + Phenylpyruvate in the cytosol. L-Phenylalanine:2-oxoglutarate aminotransferase (EC 2.6.1.1, 2.6.1.1, 2.6.1.9, 2.6.1.5, 2.6.1.57, 2.6.1.58, 2.6.1.9), no gene assigned.
- 2-Oxoglutarate + D-Phenylalanine <=> Phenylpyruvate + D-Glutamate in the cytosol. D-Phenylalanine:2-oxoglutarate aminotransferase (EC 2.6.1.21), no gene assigned.
- S-Adenosyl-L-methionine + Caffeoyl-CoA => S-Adenosyl-homocysteine + H+ + Feruloyl-CoA in the cytosol. S-Adenosyl-L-methionine:caffeoyl-CoA 3-O-methyltransferase (EC 2.1.1.104), no gene assigned.
- NADH + H+ + (E)-Cinnamate => NAD + Phenylpropanoate in the cytosol. Phenylpropanoate:NAD+ delta2-oxidoreductase (EC 1.3.1.31), no gene assigned.

Subsystem: Phenylalanine metabolism